A KEGG organism pathway
Organism: Pleuronectes platessa (European plaice) (Eukaryotes > Animals > Fishes > other Teleostei)
Projected from a reference pathway through KEGG orthologs, so not all of it need apply to this organism.

## Reaction sequence 1 (genes listed for only part of it)
1. 5-Phospho-alpha-D-ribose 1-diphosphate + L-Glutamine => 5-Phosphoribosylamine. 5-Phosphoribosylamine + Diphosphate + L-Glutamate <=> L-Glutamine + 5-Phospho-alpha-D-ribose 1-diphosphate + H2O (R01072, EC 2.4.2.14). Catalysed by amidophosphoribosyltransferase: ppat (128448027).
2. 5-Phosphoribosylamine => 5'-Phosphoribosylglycinamide. ATP + 5-Phosphoribosylamine + Glycine <=> ADP + Orthophosphate + 5'-Phosphoribosylglycinamide (R04144, EC 6.3.4.13). Catalysed by phosphoribosylamine--glycine ligase / phosphoribosylglycinamide formyltransferase / phosphoribosylformylglycinamidine cyclo-ligase: gart (128431133).
3. 5'-Phosphoribosylglycinamide => 5'-Phosphoribosyl-N-formylglycinamide. 10-Formyltetrahydrofolate + 5'-Phosphoribosylglycinamide <=> Tetrahydrofolate + 5'-Phosphoribosyl-N-formylglycinamide (R04325, EC 2.1.2.2). Catalysed by phosphoribosylamine--glycine ligase / phosphoribosylglycinamide formyltransferase / phosphoribosylformylglycinamidine cyclo-ligase: gart.
4. 5'-Phosphoribosyl-N-formylglycinamide => 2-(Formamido)-N1-(5'-phosphoribosyl)acetamidine. ATP + 5'-Phosphoribosyl-N-formylglycinamide + L-Glutamine + H2O <=> ADP + Orthophosphate + 2-(Formamido)-N1-(5'-phosphoribosyl)acetamidine + L-Glutamate (R04463, EC 6.3.5.3). Catalysed by phosphoribosylformylglycinamidine synthase: pfas (128448523).
5. 2-(Formamido)-N1-(5'-phosphoribosyl)acetamidine => Aminoimidazole ribotide. ATP + 2-(Formamido)-N1-(5'-phosphoribosyl)acetamidine <=> ADP + Orthophosphate + Aminoimidazole ribotide (R04208, EC 6.3.3.1). Catalysed by phosphoribosylamine--glycine ligase / phosphoribosylglycinamide formyltransferase / phosphoribosylformylglycinamidine cyclo-ligase: gart.
6. Aminoimidazole ribotide => 5-Carboxyamino-1-(5-phospho-D-ribosyl)imidazole. Reaction R07404. No gene is listed for this step.
7. 5-Carboxyamino-1-(5-phospho-D-ribosyl)imidazole <=> 1-(5-Phospho-D-ribosyl)-5-amino-4-imidazolecarboxylate. Reaction R07405. No gene is listed for this step.
- Alternative to steps 6-7: Aminoimidazole ribotide <=> 1-(5-Phospho-D-ribosyl)-5-amino-4-imidazolecarboxylate. 1-(5-Phospho-D-ribosyl)-5-amino-4-imidazolecarboxylate <=> Aminoimidazole ribotide + CO2 (R04209, EC 4.1.1.21). Catalysed by phosphoribosylaminoimidazole carboxylase / phosphoribosylaminoimidazole-succinocarboxamide synthase: paics (128448130).
8. 1-(5-Phospho-D-ribosyl)-5-amino-4-imidazolecarboxylate <=> 1-(5'-Phosphoribosyl)-5-amino-4-(N-succinocarboxamide)-imidazole. ATP + 1-(5-Phospho-D-ribosyl)-5-amino-4-imidazolecarboxylate + L-Aspartate <=> ADP + Orthophosphate + 1-(5'-Phosphoribosyl)-5-amino-4-(N-succinocarboxamide)-imidazole (R04591, EC 6.3.2.6). Catalysed by phosphoribosylaminoimidazole carboxylase / phosphoribosylaminoimidazole-succinocarboxamide synthase: paics.
9. 1-(5'-Phosphoribosyl)-5-amino-4-(N-succinocarboxamide)-imidazole <=> 1-(5'-Phosphoribosyl)-5-amino-4-imidazolecarboxamide. 1-(5'-Phosphoribosyl)-5-amino-4-(N-succinocarboxamide)-imidazole <=> Fumarate + 1-(5'-Phosphoribosyl)-5-amino-4-imidazolecarboxamide (R04559, EC 4.3.2.2). Catalysed by adenylosuccinate lyase: adsl (128459247).
10. 1-(5'-Phosphoribosyl)-5-amino-4-imidazolecarboxamide => 1-(5'-Phosphoribosyl)-5-formamido-4-imidazolecarboxamide. 10-Formyltetrahydrofolate + 1-(5'-Phosphoribosyl)-5-amino-4-imidazolecarboxamide <=> Tetrahydrofolate + 1-(5'-Phosphoribosyl)-5-formamido-4-imidazolecarboxamide (R04560, EC 2.1.2.3). Catalysed by phosphoribosylaminoimidazolecarboxamide formyltransferase / IMP cyclohydrolase: atic (128436934).
11. 1-(5'-Phosphoribosyl)-5-formamido-4-imidazolecarboxamide <=> IMP. IMP + H2O <=> 1-(5'-Phosphoribosyl)-5-formamido-4-imidazolecarboxamide (R01127, EC 3.5.4.10). Catalysed by phosphoribosylaminoimidazolecarboxamide formyltransferase / IMP cyclohydrolase: atic.

## Reaction sequence 2
1. AMP => IMP. AMP + H2O <=> IMP + Ammonia (R00181, EC 3.5.4.6). Catalysed by AMP deaminase: ampd3a (128437143), ampd2b (128442540), ampd1 (128442554), 128445102, 128456093.
2. IMP => Inosine. IMP + H2O <=> Inosine + Orthophosphate (R01126, EC 3.1.3.5). Catalysed by 5'-nucleotidase: nt5c2l1 (128424894), 128426317, nt5c2b (128437292), 128443849, 128451447, nt5c2a (128453428), 128460513, nt5c1aa (128461889); 5'-nucleotidase: nt5e (128459985).
3. From the substrate of step 1: AMP => Adenosine. AMP + H2O <=> Adenosine + Orthophosphate (R00183, EC 3.1.3.5). Catalysed by 5'-nucleotidase: nt5c2l1, 128426317, nt5c2b, 128443849, 128451447, nt5c2a, 128460513, nt5c1aa; 5'-nucleotidase: nt5e.
4. Adenosine => Inosine. Adenosine + H2O <=> Inosine + Ammonia (R01560, EC 3.5.4.4). Catalysed by adenosine deaminase: ada (128442448); purine-nucleoside/S-methyl-5'-thioadenosine phosphorylase / adenosine deaminase: lacc1 (128456284); adenosine deaminase CECR1: ada2b (128428863), ada2a (128444383).
5. Inosine <=> Hypoxanthine. Inosine + Orthophosphate <=> Hypoxanthine + alpha-D-Ribose 1-phosphate (R01863, EC 2.4.2.1). Catalysed by purine-nucleoside phosphorylase: pnp5a (128430133), pnp4b (128443968), pnp6 (128444424), 128455080, pnp4a (128456671); purine-nucleoside/S-methyl-5'-thioadenosine phosphorylase / adenosine deaminase: lacc1.
6. Hypoxanthine => Xanthine. Hypoxanthine + NAD+ + H2O <=> Xanthine + NADH + H+ (R01768, EC 1.17.1.4). Catalysed by xanthine dehydrogenase/oxidase: xdh (128430922). Alternatively: Hypoxanthine + Oxygen + H2O <=> Xanthine + Hydrogen peroxide (R01769, EC 1.17.3.2). Catalysed by xanthine dehydrogenase/oxidase: xdh.
7. Xanthine => Urate. Xanthine + NAD+ + H2O <=> Urate + NADH + H+ (R02103, EC 1.17.1.4). Catalysed by xanthine dehydrogenase/oxidase: xdh. Alternatively: Xanthine + H2O + Oxygen <=> Urate + Hydrogen peroxide (R02107, EC 1.17.3.2). Catalysed by xanthine dehydrogenase/oxidase: xdh.

## Reaction sequence 3
1. IMP => N6-(1,2-Dicarboxyethyl)-AMP. GTP + IMP + L-Aspartate <=> GDP + Orthophosphate + N6-(1,2-Dicarboxyethyl)-AMP (R01135, EC 6.3.4.4). Catalysed by adenylosuccinate synthase: adss1 (128450795), adss2 (128453394), adss2l (128457144).
2. N6-(1,2-Dicarboxyethyl)-AMP => AMP. N6-(1,2-Dicarboxyethyl)-AMP <=> Fumarate + AMP (R01083, EC 4.3.2.2). Catalysed by adenylosuccinate lyase: adsl.
3. AMP <=> ADP. ATP + AMP <=> 2 ADP (R00127, EC 2.7.4.3). Catalysed by adenylate kinase: ak1 (128425301), ak8 (128438821), ak4 (128447984), ak5 (128454272), ak7a (128459850), ak2 (128461401); adenylate kinase: ak6 (128438146); adenylate/nucleoside-diphosphate kinase: 128460645, ak9 (128460646). Alternatively: Nucleoside triphosphate + AMP <=> NDP + ADP (R00333, EC 2.7.4.10). Catalysed by nucleoside-triphosphate--adenylate kinase: ak3 (128425343).
4. ADP <=> ATP. ATP + NDP <=> ADP + Nucleoside triphosphate (R00331, EC 2.7.4.6). Catalysed by nucleoside-diphosphate kinase: 128427091, nme7 (128447568), nme3 (128458261), 128458844, nme4 (128458956), nme6 (128460564); adenylate/nucleoside-diphosphate kinase: 128460645, ak9.

## Reaction sequence 4
1. IMP => Xanthosine 5'-phosphate. IMP + NAD+ + H2O <=> Xanthosine 5'-phosphate + NADH + H+ (R01130, EC 1.1.1.205). Catalysed by IMP dehydrogenase: impdh1b (128428808), impdh2 (128442385), impdh1a (128444352).
2. Xanthosine 5'-phosphate => GMP. ATP + Xanthosine 5'-phosphate + Ammonia <=> AMP + Diphosphate + GMP (R01230, EC 6.3.5.2). Catalysed by GMP synthase (glutamine-hydrolysing): gmps (128440277). Alternatively: ATP + Xanthosine 5'-phosphate + L-Glutamine + H2O <=> AMP + Diphosphate + GMP + L-Glutamate (R01231, EC 6.3.5.2). Catalysed by GMP synthase (glutamine-hydrolysing): gmps.
3. GMP <=> GDP. ATP + GMP <=> ADP + GDP (R00332, EC 2.7.4.8). Catalysed by guanylate kinase: guk1b (128448305), guk1a (128454470).
4. GDP <=> GTP. ATP + GDP <=> ADP + GTP (R00330, EC 2.7.4.6). Catalysed by nucleoside-diphosphate kinase: 128427091, nme7, nme3, 128458844, nme4, nme6; adenylate/nucleoside-diphosphate kinase: 128460645, ak9.

## Reaction sequence 5
1. GMP => Guanosine. GMP + H2O <=> Guanosine + Orthophosphate (R01227, EC 3.1.3.5). Catalysed by 5'-nucleotidase: nt5c2l1, 128426317, nt5c2b, 128443849, 128451447, nt5c2a, 128460513, nt5c1aa; 5'-nucleotidase: nt5e.
2. Guanosine <=> Guanine. Guanosine + Orthophosphate <=> Guanine + alpha-D-Ribose 1-phosphate (R02147, EC 2.4.2.1). Catalysed by purine-nucleoside phosphorylase: pnp5a, pnp4b, pnp6, 128455080, pnp4a; purine-nucleoside/S-methyl-5'-thioadenosine phosphorylase / adenosine deaminase: lacc1.
3. Guanine => Xanthine. Guanine + H2O <=> Xanthine + Ammonia (R01676, EC 3.5.4.3). Catalysed by guanine deaminase: gda (128438441).
4. Xanthine => Urate. Reaction R02103 (xdh), as in step 7 of reaction sequence 2. Alternatively: Reaction R02107 (xdh), as in step 7 of reaction sequence 2.

## Reaction sequence 6
1. ADP => dADP. dADP + Thioredoxin disulfide + H2O <=> Thioredoxin + ADP (R02017, EC 1.17.4.1). Catalysed by ribonucleoside-diphosphate reductase subunit M1: 128439941, 128456674; ribonucleoside-diphosphate reductase subunit M2: 128460058, 128460345, rrm2b (128461345).
2. dADP <=> dATP. ATP + dADP <=> ADP + dATP (R01137, EC 2.7.4.6). Catalysed by nucleoside-diphosphate kinase: 128427091, nme7, nme3, 128458844, nme4, nme6; adenylate/nucleoside-diphosphate kinase: 128460645, ak9.
3. New starting compound: GDP => dGDP. dGDP + Thioredoxin disulfide + H2O <=> GDP + Thioredoxin (R02019, EC 1.17.4.1). Catalysed by ribonucleoside-diphosphate reductase subunit M1: 128439941, 128456674; ribonucleoside-diphosphate reductase subunit M2: 128460058, 128460345, rrm2b.
4. dGDP <=> dGTP. ATP + dGDP <=> ADP + dGTP (R01857, EC 2.7.4.6). Catalysed by nucleoside-diphosphate kinase: 128427091, nme7, nme3, 128458844, nme4, nme6; adenylate/nucleoside-diphosphate kinase: 128460645, ak9.
5. New starting compound: CDP => dCDP. dCDP + Thioredoxin disulfide + H2O <=> Thioredoxin + CDP (R02024, EC 1.17.4.1). Catalysed by ribonucleoside-diphosphate reductase subunit M1: 128439941, 128456674; ribonucleoside-diphosphate reductase subunit M2: 128460058, 128460345, rrm2b.
6. dCDP => dCTP. ATP + dCDP <=> ADP + dCTP (R02326, EC 2.7.4.6). Catalysed by nucleoside-diphosphate kinase: 128427091, nme7, nme3, 128458844, nme4, nme6; adenylate/nucleoside-diphosphate kinase: 128460645, ak9.
7. New starting compound: UDP => dUDP. dUDP + Thioredoxin disulfide + H2O <=> Thioredoxin + UDP (R02018, EC 1.17.4.1). Catalysed by ribonucleoside-diphosphate reductase subunit M1: 128439941, 128456674; ribonucleoside-diphosphate reductase subunit M2: 128460058, 128460345, rrm2b.
8. dUDP => dUTP. ATP + dUDP <=> ADP + dUTP (R02331, EC 2.7.4.6). Catalysed by nucleoside-diphosphate kinase: 128427091, nme7, nme3, 128458844, nme4, nme6; adenylate/nucleoside-diphosphate kinase: 128460645, ak9.

## Reaction sequence 7 (genes listed for only part of it)
1. Xanthine => Urate. Reaction R02103 (xdh), as in step 7 of reaction sequence 2. Alternatively: Reaction R02107 (xdh), as in step 7 of reaction sequence 2.
2. Urate => 5-Hydroxyisourate. Urate + Oxygen + H2O <=> 5-Hydroxyisourate + Hydrogen peroxide (R02106, EC 1.7.3.3). Catalysed by urate oxidase: uox (128448246).
3. 5-Hydroxyisourate => 5-Hydroxy-2-oxo-4-ureido-2,5-dihydro-1H-imidazole-5-carboxylate. 5-Hydroxyisourate + H2O <=> 5-Hydroxy-2-oxo-4-ureido-2,5-dihydro-1H-imidazole-5-carboxylate (R06601, EC 3.5.2.17). Catalysed by 5-hydroxyisourate hydrolase: 128438010, 128444174.
4. 5-Hydroxy-2-oxo-4-ureido-2,5-dihydro-1H-imidazole-5-carboxylate => (S)-Allantoin. 5-Hydroxy-2-oxo-4-ureido-2,5-dihydro-1H-imidazole-5-carboxylate <=> (S)-Allantoin + CO2 (R06604, EC 4.1.1.97). Catalysed by 2-oxo-4-hydroxy-4-carboxy-5-ureidoimidazoline decarboxylase: urad (128425886).
5. (S)-Allantoin <=> Allantoate. (S)-Allantoin + H2O <=> Allantoate (R02425, EC 3.5.2.5). Catalysed by allantoinase: zgc:103559 (128448236).
6. Allantoate <=> Urea. Reaction R02422. No gene is listed for this step.

## Further reactions
- D-Ribose 5-phosphate => 5-Phospho-alpha-D-ribose 1-diphosphate. ATP + D-Ribose 5-phosphate <=> AMP + 5-Phospho-alpha-D-ribose 1-diphosphate (R01049, EC 2.7.6.1). Catalysed by ribose-phosphate pyrophosphokinase: 128430883, prps1b (128446296).
- 1-(5'-Phosphoribosyl)-5-amino-4-imidazolecarboxamide <=> 5-Amino-4-imidazolecarboxyamide. 1-(5'-Phosphoribosyl)-5-amino-4-imidazolecarboxamide + Diphosphate <=> 5-Amino-4-imidazolecarboxyamide + 5-Phospho-alpha-D-ribose 1-diphosphate (R04378, EC 2.4.2.7). Catalysed by adenine phosphoribosyltransferase: aprt (128453051).
- Hypoxanthine => IMP. IMP + Diphosphate <=> Hypoxanthine + 5-Phospho-alpha-D-ribose 1-diphosphate (R01132, EC 2.4.2.8). Catalysed by hypoxanthine phosphoribosyltransferase: hprt1l (128445146), hprt1 (128445416).
- Adenine <=> Deoxyadenosine. Deoxyadenosine + Orthophosphate <=> Adenine + 2-Deoxy-D-ribose 1-phosphate (R02557, EC 2.4.2.1). Catalysed by purine-nucleoside phosphorylase: pnp5a, pnp4b, pnp6, 128455080, pnp4a.
- Deoxyadenosine => dAMP. ATP + Deoxyadenosine <=> ADP + dAMP (R02089, EC 2.7.1.76). Catalysed by deoxycitidine/deoxyadenosine/deoxyguanosine kinase: 128456586, dck (128462339).
- dAMP <=> dADP. ATP + dAMP <=> ADP + dADP (R01547, EC 2.7.4.3). Catalysed by adenylate kinase: ak1, ak8, ak4, ak5, ak7a, ak2; adenylate kinase: ak6; adenylate/nucleoside-diphosphate kinase: 128460645, ak9.
- dAMP <=> Deoxyadenosine. dAMP + H2O <=> Deoxyadenosine + Orthophosphate (R02088, EC 3.1.3.5, 3.1.3.89). Catalysed by 5'-nucleotidase: nt5c2l1, 128426317, nt5c2b, 128443849, 128451447, nt5c2a, 128460513, nt5c1aa; 5'-deoxynucleotidase: hddc2 (128459887); 5'-nucleotidase: nt5e.
- Deoxyadenosine => Deoxyinosine. Deoxyadenosine + H2O <=> Deoxyinosine + Ammonia (R02556, EC 3.5.4.4). Catalysed by adenosine deaminase: ada; adenosine deaminase CECR1: ada2b, ada2a.
- Deoxyinosine <=> Hypoxanthine. Deoxyinosine + Orthophosphate <=> Hypoxanthine + 2-Deoxy-D-ribose 1-phosphate (R02748, EC 2.4.2.1). Catalysed by purine-nucleoside phosphorylase: pnp5a, pnp4b, pnp6, 128455080, pnp4a.
- Adenine => 8-Hydroxyadenine. Adenine + NAD+ + H2O <=> 8-Hydroxyadenine + NADH + H+ (R12987, EC 1.17.1.4). Catalysed by xanthine dehydrogenase/oxidase: xdh.
- 8-Hydroxyadenine => 2,8-Dihydroxyadenine. 8-Hydroxyadenine + NAD+ + H2O <=> 2,8-Dihydroxyadenine + NADH + H+ (R12988, EC 1.17.1.4). Catalysed by xanthine dehydrogenase/oxidase: xdh.
- 8-Hydroxyadenine => 2,8-Dihydroxyadenine. 8-Hydroxyadenine + H2O + Oxygen <=> 2,8-Dihydroxyadenine + Hydrogen peroxide (R12990, EC 1.17.3.2). Catalysed by xanthine dehydrogenase/oxidase: xdh.
- Adenine => 8-Hydroxyadenine. Adenine + H2O + Oxygen <=> 8-Hydroxyadenine + Hydrogen peroxide (R12989, EC 1.17.3.2). Catalysed by xanthine dehydrogenase/oxidase: xdh.
- AMP <=> Adenine. AMP + Diphosphate <=> Adenine + 5-Phospho-alpha-D-ribose 1-diphosphate (R00190, EC 2.4.2.7). Catalysed by adenine phosphoribosyltransferase: aprt.
- Adenosine <=> AMP. ATP + Adenosine <=> ADP + AMP (R00185, EC 2.7.1.20). Catalysed by adenosine kinase: adkb (128427031), adka (128453201).
- Adenosine <=> Adenine. Adenosine + Orthophosphate <=> Adenine + alpha-D-Ribose 1-phosphate (R01561, EC 2.4.2.1). Catalysed by purine-nucleoside phosphorylase: pnp5a, pnp4b, pnp6, 128455080, pnp4a; purine-nucleoside/S-methyl-5'-thioadenosine phosphorylase / adenosine deaminase: lacc1.
- Xanthine => Xanthosine 5'-phosphate. Xanthosine 5'-phosphate + Diphosphate <=> Xanthine + 5-Phospho-alpha-D-ribose 1-diphosphate (R02142, EC 2.4.2.8). Catalysed by hypoxanthine phosphoribosyltransferase: hprt1l, hprt1.
- Xanthosine 5'-phosphate => Xanthosine. Xanthosine 5'-phosphate + H2O <=> Xanthosine + Orthophosphate (R02719, EC 3.1.3.5). Catalysed by 5'-nucleotidase: nt5c2l1, 128426317, nt5c2b, 128443849, 128451447, nt5c2a, 128460513, nt5c1aa; 5'-nucleotidase: nt5e.
- Xanthosine <=> Xanthine. Xanthosine + Orthophosphate <=> Xanthine + alpha-D-Ribose 1-phosphate (R02297, EC 2.4.2.1). Catalysed by purine-nucleoside phosphorylase: pnp5a, pnp4b, pnp6, 128455080, pnp4a.
- ADP => AMP. ADP + H2O <=> AMP + Orthophosphate (R00122, EC 3.6.1.5). Catalysed by apyrase: entpd1 (128426478), entpd3 (128449165).
- P1,P4-Bis(5'-adenosyl)tetraphosphate => ATP. P1,P4-Bis(5'-adenosyl)tetraphosphate + H2O <=> ATP + AMP (R00184, EC 3.6.1.17). Catalysed by bis(5'-nucleosidyl)-tetraphosphatase: nudt2 (128449237).
- ATP => ADP. ATP + H2O <=> ADP + Orthophosphate (R00086, EC 3.6.1.15, 3.6.1.5, 3.6.1.-). Catalysed by adenosinetriphosphatase: entpd2b (128425032), 128438992; apyrase: entpd1, entpd3; nucleoside-triphosphatase: ntpcr (128453391).
- ATP => AMP. ATP + H2O <=> AMP + Diphosphate (R00087, EC 3.6.1.9). Catalysed by ectonucleotide pyrophosphatase/phosphodiesterase family member 1/3: enpp1 (128460173), 128461494.
- ATP => 3',5'-Cyclic AMP. ATP <=> 3',5'-Cyclic AMP + Diphosphate (R00089, EC 4.6.1.1). Catalysed by adenylate cyclase 1: 128448351, adcy1a (128455053); adenylate cyclase 2: adcy2a (128449595), adcy2b (128462106); adenylate cyclase 3: adcy3a (128449895), 128460180; adenylate cyclase 5: adcy5 (128455938); adenylate cyclase 6: 128442375, 128442933; adenylate cyclase 7: adcy7 (128441980); adenylate cyclase 8: adcy8 (128454464), si:dkey-206f10.1 (128459715); adenylate cyclase 9: adcy9a (128436831), 128458945.
- 3',5'-Cyclic AMP => AMP. 3',5'-Cyclic AMP + H2O <=> AMP (R00191, EC 3.1.4.17, 3.1.4.53). Catalysed by cAMP-specific phosphodiesterase 4: 128437065, pde4d (128437947), 128447695, pde4ba (128448569), 128455108, pde4ca (128455308), pde4a (128458143); cGMP-inhibited 3',5'-cyclic phosphodiesterase B: pde3b (128449024); dual 3',5'-cyclic-AMP and -GMP phosphodiesterase 11: pde11al (128449269), pde11a (128456540); calcium/calmodulin-dependent 3',5'-cyclic nucleotide phosphodiesterase: pde1ca (128426003), 128447780, pde1cb (128455270), pde1a (128455560); cGMP-dependent 3',5'-cyclic phosphodiesterase: pde2a (128439629); high affinity cAMP-specific 3',5'-cyclic phosphodiesterase 7: pde7a (128425566), 128460170; high affinity cAMP-specific and IBMX-insensitive 3',5'-cyclic phosphodiesterase 8: pde8b (128425334), pde8a (128455857); cAMP and cAMP-inhibited cGMP 3',5'-cyclic phosphodiesterase 10: pde10a (128453597); cGMP-inhibited 3',5'-cyclic phosphodiesterase A: 128439730, 128444267.
- GMP => IMP. IMP + Ammonia + NADP+ <=> GMP + NADPH + H+ (R01134, EC 1.7.1.7). Catalysed by GMP reductase: gmpr2 (128429925), 128461813, 128462172, 128462173, 128462174, 128462176.
- Guanine => GMP. GMP + Diphosphate <=> Guanine + 5-Phospho-alpha-D-ribose 1-diphosphate (R01229, EC 2.4.2.8). Catalysed by hypoxanthine phosphoribosyltransferase: hprt1l, hprt1.
- GDP => GMP. GDP + H2O <=> GMP + Orthophosphate (R00328, EC 3.6.1.5, 3.6.1.6). Catalysed by apyrase: entpd1, entpd3; ectonucleoside triphosphate diphosphohydrolase 5/6: entpd5a (128451377), entpd6 (128453665), 128460048; soluble calcium-activated nucleotidase 1: cant1b (128437058), cant1a (128458025); ectonucleoside triphosphate diphosphohydrolase 4: entpd4 (128438040).
- dGTP => dGMP. dGTP + H2O <=> dGMP + Diphosphate (R01855, EC 3.6.1.-). Catalysed by XTP/dITP diphosphohydrolase: itpa (128447719).
- dGMP <=> Deoxyguanosine. dGMP + H2O <=> Deoxyguanosine + Orthophosphate (R01968, EC 3.1.3.5, 3.1.3.89). Catalysed by 5'-nucleotidase: nt5c2l1, 128426317, nt5c2b, 128443849, 128451447, nt5c2a, 128460513, nt5c1aa; 5'-deoxynucleotidase: hddc2; 5'-nucleotidase: nt5e.
- Deoxyguanosine <=> dGMP. ATP + Deoxyguanosine <=> ADP + dGMP (R01967, EC 2.7.1.113). Catalysed by deoxycitidine/deoxyadenosine/deoxyguanosine kinase: 128456586, dck; deoxyguanosine kinase: dguok (128438095).
- dGMP <=> dGDP. ATP + dGMP <=> ADP + dGDP (R02090, EC 2.7.4.8). Catalysed by guanylate kinase: guk1b, guk1a.
- N6-Succino-2-amino-2'-deoxyadenylate => dZMP. N6-Succino-2-amino-2'-deoxyadenylate <=> dZMP + Fumarate (R12851, EC 4.3.2.2). Catalysed by adenylosuccinate lyase: adsl.
- dZMP => dZDP. dZMP + ATP <=> dZDP + ADP (R12852, EC 2.7.4.8). Catalysed by guanylate kinase: guk1b, guk1a.
- dZDP => dZTP. dZDP + ATP <=> dZTP + ADP (R12853, EC 2.7.4.6). Catalysed by nucleoside-diphosphate kinase: 128427091, nme7, nme3, 128458844, nme4, nme6.
- Deoxyguanosine <=> Guanine. Deoxyguanosine + Orthophosphate <=> Guanine + 2-Deoxy-D-ribose 1-phosphate (R01969, EC 2.4.2.1). Catalysed by purine-nucleoside phosphorylase: pnp5a, pnp4b, pnp6, 128455080, pnp4a.
- GTP => GDP. GTP + H2O <=> GDP + Orthophosphate (R00335, EC 3.6.1.5). Catalysed by apyrase: entpd1, entpd3.
- GTP => GMP. GTP + H2O <=> GMP + Diphosphate (R00426, EC 3.6.1.9). Catalysed by ectonucleotide pyrophosphatase/phosphodiesterase family member 1/3: enpp1, 128461494.
- Guanosine 3'-diphosphate 5'-triphosphate <=> Guanosine 3',5'-bis(diphosphate). Guanosine 3'-diphosphate 5'-triphosphate + H2O <=> Guanosine 3',5'-bis(diphosphate) + Orthophosphate (R03409, EC 3.6.1.11). Catalysed by exopolyphosphatase: prune1 (128449583).
- Guanosine 3',5'-bis(diphosphate) <=> GDP. Guanosine 3',5'-bis(diphosphate) + H2O <=> GDP + Diphosphate (R00336, EC 3.1.7.2). Catalysed by guanosine-3',5'-bis(diphosphate) 3'-pyrophosphohydrolase: hddc3 (128436714).
- GTP => 3',5'-Cyclic GMP. GTP <=> 3',5'-Cyclic GMP + Diphosphate (R00434, EC 4.6.1.1, 4.6.1.2). Catalysed by guanylate cyclase, other: 128445613, 128449157; adenylate cyclase 1: 128448351, adcy1a; adenylate cyclase 2: adcy2a, adcy2b; adenylate cyclase 3: adcy3a, 128460180; adenylate cyclase 5: adcy5; adenylate cyclase 6: 128442375, 128442933; adenylate cyclase 7: adcy7; adenylate cyclase 8: adcy8, si:dkey-206f10.1; adenylate cyclase 9: adcy9a, 128458945; guanylate cyclase soluble subunit alpha: gucy1a1 (128437158), gucy1a2 (128440768); guanylate cyclase soluble subunit beta: gucy1b2 (128431212), gucy1b1 (128437159); heat-stable enterotoxin receptor: gucy2cb (128426841), gucy2ca (128458710); guanylate cyclase 2D/E: 128430271; guanylate cyclase 2F: gc2 (128430136), gucy2f (128440432); atrial natriuretic peptide receptor 1: 128449985, npr1a (128462015); atrial natriuretic peptide receptor 2: 128424889, 128430574, 128448010; guanylate cyclase 2G: gucy2g (128427233).
- 3',5'-Cyclic GMP => GMP. 3',5'-Cyclic GMP + H2O <=> GMP (R01234, EC 3.1.4.17, 3.1.4.35). Catalysed by rod cGMP-specific 3',5'-cyclic phosphodiesterase subunit alpha: pde6a (128446215); cGMP-inhibited 3',5'-cyclic phosphodiesterase B: pde3b; dual 3',5'-cyclic-AMP and -GMP phosphodiesterase 11: pde11al, pde11a; calcium/calmodulin-dependent 3',5'-cyclic nucleotide phosphodiesterase: pde1ca, 128447780, pde1cb, pde1a; rod cGMP-specific 3',5'-cyclic phosphodiesterase subunit beta: pde6b (128424747); cone cGMP-specific 3',5'-cyclic phosphodiesterase subunit alpha': pde6c (128427425), 128453676; retinal rod rhodopsin-sensitive cGMP 3',5'-cyclic phosphodiesterase subunit delta: pde6d (128447667); retinal rod rhodopsin-sensitive cGMP 3',5'-cyclic phosphodiesterase subunit gamma: pde6gb (128426945); retinal cone rhodopsin-sensitive cGMP 3',5'-cyclic phosphodiesterase subunit gamma: 128437104; high affinity cGMP-specific 3',5'-cyclic phosphodiesterase 9: pde9ac (128440186), si:dkey-219c10.4 (128455899), pde9aa (128456107); cGMP-specific 3',5'-cyclic phosphodiesterase: pde5ab (128430667), 128430866; cGMP-dependent 3',5'-cyclic phosphodiesterase: pde2a; cAMP and cAMP-inhibited cGMP 3',5'-cyclic phosphodiesterase 10: pde10a; cGMP-inhibited 3',5'-cyclic phosphodiesterase A: 128439730, 128444267.
- GTP => P1,P4-Bis(5'-guanosyl) tetraphosphate. P1,P4-Bis(5'-guanosyl) tetraphosphate + H2O <=> GTP + GMP (R01232, EC 3.6.1.17). Catalysed by bis(5'-nucleosidyl)-tetraphosphatase: nudt2.
- P1,P3-Bis(5'-adenosyl) triphosphate => ADP. P1,P3-Bis(5'-adenosyl) triphosphate + H2O <=> ADP + AMP (R00187, EC 3.6.1.29). Catalysed by bis(5'-adenosyl)-triphosphatase: fhit (128460375); ectonucleotide pyrophosphatase/phosphodiesterase family member 4: enpp4 (128431127).
- ITP => IDP. ITP + H2O <=> IDP + Orthophosphate (R00719, EC 3.6.1.5). Catalysed by apyrase: entpd1, entpd3.
- IDP <=> ITP. ATP + IDP <=> ADP + ITP (R00722, EC 2.7.4.6). Catalysed by nucleoside-diphosphate kinase: 128427091, nme7, nme3, 128458844, nme4, nme6; adenylate/nucleoside-diphosphate kinase: 128460645, ak9.
- ITP => IMP. ITP + H2O <=> IMP + Diphosphate (R00720, EC 3.6.1.66). Catalysed by XTP/dITP diphosphohydrolase: itpa.
- IDP => IMP. IDP + H2O <=> IMP + Orthophosphate (R00961, EC 3.6.1.5, 3.6.1.6, 3.6.1.64). Catalysed by apyrase: entpd1, entpd3; ectonucleoside triphosphate diphosphohydrolase 5/6: entpd5a, entpd6, 128460048; soluble calcium-activated nucleotidase 1: cant1b, cant1a; ectonucleoside triphosphate diphosphohydrolase 4: entpd4; U8 snoRNA-decapping enzyme: zgc:103759 (128442108).
- ADP-ribose => D-Ribose 5-phosphate. ADP-ribose + H2O <=> AMP + D-Ribose 5-phosphate (R01054, EC 3.6.1.13, 3.6.1.53). Catalysed by manganese-dependent ADP-ribose/CDP-alcohol diphosphatase: adprm (128426515); ADP-ribose diphosphatase / 8-oxo-dGDP phosphatase / ADP-D-ribose pyrophosphorylase: nudt5 (128428831); ADP-ribose diphosphatase: nudt9 (128458012).
- alpha-D-Ribose 1-phosphate <=> D-Ribose 5-phosphate (R01057, EC 5.4.2.2, 5.4.2.7). Catalysed by phosphoglucomutase: pgm1 (128448494), 128454525; phosphoglucomutase / phosphopentomutase: pgm2 (128431343).
- P1,P4-Bis(5'-xanthosyl) tetraphosphate => XTP. P1,P4-Bis(5'-xanthosyl) tetraphosphate + H2O <=> XTP + Xanthosine 5'-phosphate (R02805, EC 3.6.1.17). Catalysed by bis(5'-nucleosidyl)-tetraphosphatase: nudt2.
- XTP => Xanthosine 5'-phosphate. XTP + H2O <=> Xanthosine 5'-phosphate + Diphosphate (R02720, EC 3.6.1.66). Catalysed by XTP/dITP diphosphohydrolase: itpa.
- dIDP <=> dITP. ATP + dIDP <=> ADP + dITP (R03530, EC 2.7.4.6). Catalysed by nucleoside-diphosphate kinase: 128427091, nme7, nme3, 128458844, nme4, nme6; adenylate/nucleoside-diphosphate kinase: 128460645, ak9.
- dITP => 2'-Deoxyinosine 5'-phosphate. dITP + H2O <=> 2'-Deoxyinosine 5'-phosphate + Diphosphate (R03531, EC 3.6.1.66). Catalysed by XTP/dITP diphosphohydrolase: itpa.
- dIDP => 2'-Deoxyinosine 5'-phosphate. dIDP + H2O <=> 2'-Deoxyinosine 5'-phosphate + Orthophosphate (R10235, EC 3.6.1.64). Catalysed by U8 snoRNA-decapping enzyme: zgc:103759.
- Sulfate => Adenylyl sulfate. ATP + Sulfate <=> Diphosphate + Adenylyl sulfate (R00529, EC 2.7.7.4). Catalysed by 3'-phosphoadenosine 5'-phosphosulfate synthase: papss1 (128436785), 128453621.
- Adenylyl sulfate => 3'-Phosphoadenylyl sulfate. ATP + Adenylyl sulfate <=> ADP + 3'-Phosphoadenylyl sulfate (R00509, EC 2.7.1.25). Catalysed by 3'-phosphoadenosine 5'-phosphosulfate synthase: papss1, 128453621.

The pathway described above: Purine metabolism - Pleuronectes platessa (European plaice)
KEGG pathway pplt00230
Class: Metabolism > Nucleotide metabolism

## Modules complete in this genome
- De novo purine biosynthesis, PRPP + glutamine => IMP (M00048)
- Adenine ribonucleotide biosynthesis, IMP => ADP,ATP (M00049)
- Guanine ribonucleotide biosynthesis, IMP => GDP,GTP (M00050)
- Deoxyribonucleotide biosynthesis, ADP/GDP/CDP/UDP => dATP/dGTP/dCTP/dUTP (M00053)
- PRPP biosynthesis, ribose-5P => PRPP (M00005)
- Guanine ribonucleotide degradation, GMP => Urate (M00959)
- Adenine ribonucleotide degradation, AMP => Urate (M00958)
